One subsystem of AGORA2 Eggerthella sp 1 3 56FAA, a genome-scale metabolic model of Eggerthella sp 1 3 56FAA, version 2.01: 56 reactions and 26 genes.

- AMP + ATP ⇌ 2 ADP in the cytosol. Adenylate Kinase (EC 2.7.4.3), encoded by 665943.3.2469_17.peg.
- AMP + GTP ⇌ ADP + GDP in the cytosol. Adentylate Kinase (GTP) (EC 2.7.4.10, 2.7.4.4), encoded by 665943.3.2469_17.peg.
- L-aspartate + GTP + IMP → N6-(1,2-Dicarboxyethyl)-AMP + GDP + 2 H+ + phosphate in the cytosol. Adenylosuccinate Synthase (EC 6.3.4.4), encoded by 665943.3.1347.peg.
- H2O + adenosine 3,5-bismonophosphate(4-) → AMP + phosphate in the cytosol. 3, 5-Bisphosphate Nucleotidase (EC 3.1.3.7, 3.1.3.97), no gene assigned.
- ATP + CMP ⇌ ADP + CDP in the cytosol. Cytidylate Kinase (CMP) (EC 2.7.4.14, 2.7.4.25), encoded by 665943.3.peg.1418 or 665943.3.peg.297.
- AMP + CTP ⇌ ADP + CDP in the cytosol. adenylate kinase (CTP), encoded by 665943.3.2469_17.peg.
- ATP + CDP ⇌ ADP + CTP in the cytosol. Nucleoside-Diphosphate Kinase (ATP:CDP) (EC 2.7.4.6), encoded by 665943.3.peg.394.
- CTP + H2O + H+ → Ammonium + UTP in the cytosol. dCTP deaminase (EC 3.5.4.13), encoded by 665943.3.peg.397.
- ATP + Ammonium + UTP → ADP + CTP + 2 H+ + phosphate in the cytosol. CTP Synthase (NH3) (EC 6.3.4.2), encoded by 665943.3.peg.2413.
- CTP + Reduced thioredoxin → dCTP + H2O + Oxidized thioredoxin in the cytosol. ribonucleoside-triphosphate reductase (CTP) (EC 1.17.4.2), encoded by 665943.3.peg.1918 or 665943.3.peg.2212 or 665943.3.peg.2312.
- AMP + dCTP ⇌ ADP + dCDP in the cytosol. adenylate kinase (dCTP), encoded by 665943.3.2469_17.peg.
- ATP + dCMP ⇌ ADP + dCDP in the cytosol. Cytidylate Kinase (dCMP) (EC 2.7.4.13, 2.7.4.14, 2.7.4.25), encoded by 665943.3.peg.1418 or 665943.3.peg.297.
- ATP + dCDP ⇌ ADP + dCTP in the cytosol. Nucleoside-Diphosphate Kinase (ATP:dCDP) (EC 2.7.4.6), encoded by 665943.3.peg.394.
- dCTP + H2O + H+ → dUTP + Ammonium in the cytosol. dCTP deaminase (EC 3.5.4.13), encoded by 665943.3.peg.397.
- AMP + dUTP ⇌ ADP + dUDP in the cytosol. adenylate kinase (dUTP), encoded by 665943.3.2469_17.peg.
- ATP + dUDP ⇌ ADP + dUTP in the cytosol. Nucleoside-Diphosphate Kinase (ATP:dUDP) (EC 2.7.4.6), encoded by 665943.3.peg.394.
- ATP + dUMP ⇌ ADP + dUDP in the cytosol. ATP:dUMP Phosphotransferase (EC 3.2.1.18), encoded by 665943.3.peg.2706.
- ATP + UDP ⇌ ADP + UTP in the cytosol. Nucleoside-Diphosphate Kinase (ATP:UDP) (EC 2.7.4.6), encoded by 665943.3.394_16.peg.
- Reduced thioredoxin + UTP → dUTP + H2O + Oxidized thioredoxin in the cytosol. ribonucleoside-triphosphate reductase (UTP) (EC 1.17.4.2), encoded by 665943.3.peg.1918 or 665943.3.peg.2212 or 665943.3.peg.2312.
- AMP + UTP ⇌ ADP + UDP in the cytosol. Uridine triphosphate:AMP phosphotransferase (EC 2.7.4.10), encoded by 665943.3.2469_17.peg.
- CDP + Reduced thioredoxin → dCDP + H2O + Oxidized thioredoxin in the cytosol. Ribonucleoside-Diphosphate Reductase (CDP) (EC 1.17.4.1), encoded by 665943.3.peg.918 and 665943.3.peg.919.
- ATP + dGMP ⇌ ADP + dGDP in the cytosol. Deoxyguanylate Kinase (dGMP:ATP) (EC 2.7.4.12, 2.7.4.13, 2.7.4.8), encoded by 665943.3.peg.2956.
- AMP + dGTP ⇌ ADP + dGDP in the cytosol. adenylate kinase (dGTP), encoded by 665943.3.2469_17.peg.
- ATP + dGDP ⇌ ADP + dGTP in the cytosol. Nucleoside-Diphosphate Kinase (ATP:dGDP) (EC 2.7.4.6), encoded by 665943.3.peg.394.
- dGTP + H2O → Deoxyguanosine + triphosphate(5-) in the cytosol. Nucleoside triphosphate tripolyhydrolase (EC 3.1.5.1), encoded by 665943.3.peg.225.
- AMP + triphosphate(5-) ⇌ ADP + Diphosphate in the cytosol. adenylate kinase (Inorganic triphosphate) (EC 2.7.4.3), encoded by 665943.3.peg.2469.
- Deoxyuridine + phosphate ⇌ 2-Deoxy-D-ribose 1-phosphate + uracil in the cytosol. Deoxyuridine Phosphorylase (EC 2.4.2.1, 2.4.2.2, 2.4.2.3, 2.4.2.4), encoded by 665943.3.peg.773.
- H2O + IMP + NAD+ → H+ + NADH + Xanthosine 5-phosphate in the cytosol. IMP Dehydrogenase (EC 1.1.1.205), encoded by 665943.3.2710_19.peg or 665943.3.846_19.peg.
- ATP + L-glutamine + H2O + Xanthosine 5-phosphate → AMP + L-glutamate + GMP + 2 H+ + Diphosphate in the cytosol. GMP Synthase (EC 6.3.5.2), encoded by 665943.3.1740_17.peg.
- ATP + GMP ⇌ ADP + GDP in the cytosol. Guanylate Kinase (GMP:ATP) (EC 2.7.4.8), encoded by 665943.3.peg.2956.
- dATP + GMP ⇌ dADP + GDP in the cytosol. guanylate kinase (GMPdATP) (EC 2.7.4.8), encoded by 665943.3.peg.2956.
- AMP + dATP ⇌ ADP + dADP in the cytosol. adenylate kinase (dATP), encoded by 665943.3.2469_17.peg.
- ATP + dADP ⇌ ADP + dATP in the cytosol. Nucleoside-Diphosphate Kinase (ATP:dADP) (EC 2.7.4.6), encoded by 665943.3.peg.394.
- ATP + dAMP(2-) ⇌ ADP + dADP in the cytosol. ATP:AMP Phosphotransferase Ec:2.7.4.11, encoded by 665943.3.peg.2469.
- GMP + H2O → Guanosine + phosphate in the cytosol. 5-Nucleotidase (GMP) (EC 3.1.3.5), encoded by 665943.3.peg.1504.
- H2O + Xanthosine 5-phosphate → phosphate + xanthosine in the cytosol. 5-Nucleotidase (XMP) (EC 3.1.3.5), encoded by 665943.3.peg.1504.
- phosphate + xanthosine ⇌ alpha-D-Ribose 1-phosphate + Xanthine in the cytosol. Purine-Nucleoside Phosphorylase (Xanthosine) (EC 2.4.2.-, 2.4.2.1), encoded by 665943.3.peg.773.
- Adenosine + phosphate ⇌ Adenine + alpha-D-Ribose 1-phosphate in the cytosol. Purine-Nucleoside Phosphorylase (Adenosine) (EC 2.4.2.1), encoded by 665943.3.peg.773.
- Adenine + H2O + H+ → Hypoxanthine + Ammonium in the cytosol. adenine deaminase (EC 3.5.4.2), encoded by 665943.3.peg.513.
- ATP + GDP ⇌ ADP + GTP in the cytosol. Nucleoside-Diphosphate Kinase (ATP:GDP) (EC 2.7.4.6), encoded by 665943.3.peg.394.
- dAMP(2-) + H2O → 2-deoxyadenosine + phosphate in the cytosol. 5-Nucleotidase (dAMP) (EC 3.1.3.5, 3.1.3.89), encoded by 665943.3.peg.1504.
- AMP + H2O → Adenosine + phosphate in the cytosol. 5-Nucleotidase (AMP) (EC 3.1.3.5), encoded by 665943.3.peg.1504.
- dGMP + H2O → Deoxyguanosine + phosphate in the cytosol. 5-Nucleotidase (dGMP) (EC 3.1.3.5, 3.1.3.89), encoded by 665943.3.peg.1504.
- ADP + Reduced thioredoxin → dADP + H2O + Oxidized thioredoxin in the cytosol. Ribonucleoside-Diphosphate Reductase (ADP) (EC 1.17.4.1), encoded by 665943.3.peg.918 and 665943.3.peg.919.
- GDP + Reduced thioredoxin → dGDP + H2O + Oxidized thioredoxin in the cytosol. Ribonucleoside-Diphosphate Reductase (GDP) (EC 1.17.4.1), encoded by 665943.3.peg.918 and 665943.3.peg.919.
- Reduced thioredoxin + UDP → dUDP + H2O + Oxidized thioredoxin in the cytosol. Ribonucleoside-Diphosphate Reductase (UDP) (EC 1.17.4.1), encoded by 665943.3.peg.918 and 665943.3.peg.919.
- ATP + Reduced thioredoxin → dATP + H2O + Oxidized thioredoxin in the cytosol. ribonucleoside-triphosphate reductase (ATP) (EC 1.17.4.2), encoded by 665943.3.peg.1918 or 665943.3.peg.2212 or 665943.3.peg.2312.
- GTP + Reduced thioredoxin → dGTP + H2O + Oxidized thioredoxin in the cytosol. ribonucleoside-triphosphate reductase (GTP) (EC 1.17.4.2), encoded by 665943.3.peg.1918 or 665943.3.peg.2212 or 665943.3.peg.2312.
- ATP + H+ + sulfate → 5-adenylyl sulfate(2-) + Diphosphate in the cytosol. Sulfate Adenylyltransferase (EC 2.7.7.4), encoded by 665943.3.2797_13.peg or 665943.3.2798_4.peg.
- dUMP + FADH2 + 5,10-Methylenetetrahydrofolate → dTMP + FAD + 5,6,7,8-Tetrahydrofolate in the cytosol. thymidylate synthase  (Flavin-dependent, NAD) (EC 2.1.1.148), no gene assigned.
- ATP + dTMP → ADP + dTDP in the cytosol. DTMP Kinase (EC 2.7.4.12, 2.7.4.13, 2.7.4.9), encoded by 665943.3.peg.571.
- AMP + dTTP ⇌ ADP + dTDP in the cytosol. adenylate kinase (dTTP), encoded by 665943.3.2469_17.peg.
- ATP + dTDP ⇌ ADP + dTTP in the cytosol. Nucleoside-Diphosphate Kinase (ATP:dTDP) (EC 2.7.4.6), encoded by 665943.3.peg.394.
- ATP + UMP ⇌ ADP + UDP in the cytosol. UMP Kinase (EC 2.7.4.14, 2.7.4.22, 2.7.4.4), encoded by 665943.3.peg.2706.
- Cytidine + ITP(3-) → CMP + H+ + IDP(3-) in the cytosol. ITPcytidine 5-phosphotransferase (EC 2.7.4.14), encoded by 665943.3.peg.1418 or 665943.3.peg.297.
- ATP + IDP(3-) ⇌ ADP + ITP(3-) in the cytosol. Nucleoside-Diphosphate Kinase (ATP:IDP) (EC 2.7.4.6), encoded by 665943.3.peg.394.

Subsystem: Nucleotide interconversion